# Cellular respiration > pyruvate oxidation > mitochondrial pyruvate dehydrogenase complex > component E2

Organism: Oryza alta
Source: MapMan bin assignment (PLAZA 5.0)

Genes assigned to this bin (8):
GWHGAZTO090877, GWHGAZTO047172, GWHGAZTO069742, GWHGAZTO036571, GWHGAZTO067947, GWHGAZTO085477, GWHGAZTO043165, GWHGAZTO016166

Identifier: 2.2.1.2
Parent bin: Cellular respiration > pyruvate oxidation > mitochondrial pyruvate dehydrogenase complex
